EMBL GEMs Chitinimonas koreensis DSM 17726: Lipopolysaccharide Biosynthesis / Recycling
Organism: Chitinimonas koreensis DSM 17726
42 reactions and 29 genes.
The model file names no subsystems; reactions are grouped by the subsystem or pathway that their identifiers have in BiGG, VMH, KEGG or MetaCyc, so a group may be only a fragment of its pathway.

- D-Arabinose 5-phosphate + H2O + Phosphoenolpyruvate -> 3-Deoxy-D-manno-octulosonate 8-phosphate + Phosphate in the cytosol. 3-deoxy -D-manno-octulosonic -acid 8-phosphate synthase (EC 2.5.1.55), encoded by WP_028446002.1.
- H2O + 3-Deoxy-D-manno-octulosonate 8-phosphate -> 3-Deoxy-D-manno-2-octulosonate + Phosphate in the cytosol. 3-deoxy-manno-octulosonate-8-phosphatase (EC 3.1.3.45), encoded by WP_051318934.1.
- CTP + 3-Deoxy-D-manno-2-octulosonate -> CMP-3-deoxy-D-manno-octulosonate + Diphosphate in the cytosol. 3-deoxy-manno-octulosonate cytidylyltransferase (EC 2.7.7.38), encoded by WP_028445104.1.
- CMP-3-deoxy-D-manno-octulosonate + 2,3,2'3'-Tetrakis(beta-hydroxymyristoyl)-D-glucosaminyl-1,6-beta-D-glucosamine 1,4'-bisphosphate -> CMP + H+ + KDO-lipid IV(A) in the cytosol. 3-deoxy-D-manno-octulosonic acid transferase (EC 2.4.99.12), encoded by WP_028447166.1.
- CMP-3-deoxy-D-manno-octulosonate + KDO-lipid IV(A) -> CMP + H+ + KDO(2)-lipid IV(A) in the cytosol. 3-deoxy-D-manno-octulosonic acid transferase (EC 2.4.99.13), encoded by WP_028447166.1.
- Dodecanoyl-ACP (n-C12:0ACP) + KDO(2)-lipid IV(A) -> Acyl carrier protein + KDO(2)-lipid IV(A) with laurate in the cytosol. Endotoxin Synthesis (lauroyl transferase) (EC 2.3.1.241), encoded by WP_028445772.1 or WP_028445773.1.
- (R)-3-Hydroxytetradecanoyl-[acyl-carrier protein] + UDP-N-acetyl-D-glucosamine <-> Acyl carrier protein + UDP-3-O-(3-hydroxytetradecanoyl)-N-acetylglucosamine in the cytosol. UDP-N-acetylglucosamine acyltransferase (EC 2.3.1.129), encoded by WP_028446566.1 or (WP_028446566.1 and WP_028447848.1).
- H2O + UDP-3-O-(3-hydroxytetradecanoyl)-N-acetylglucosamine -> Acetate + UDP-3-O-(3-hydroxytetradecanoyl)-D-glucosamine in the cytosol. UDP-3-O-acetylglucosamine deacetylase (EC 3.5.1.108), encoded by WP_028447537.1.
- (R)-3-Hydroxytetradecanoyl-[acyl-carrier protein] + UDP-3-O-(3-hydroxytetradecanoyl)-D-glucosamine -> Acyl carrier protein + H+ + UDP-2,3-bis(3-hydroxytetradecanoyl)glucosamine in the cytosol. UDP-3-O-(3-hydroxymyristoyl)glucosamine acyltransferase (EC 2.3.1.191), encoded by WP_028446565.1.
- 2,3-Bis(3-hydroxytetradecanoyl)-beta-D-glucosaminyl 1-phosphate + UDP-2,3-bis(3-hydroxytetradecanoyl)glucosamine -> H+ + Lipid A Disaccharide + UDP in the cytosol. Lipid A disaccaride synthase (EC 2.4.1.182), encoded by WP_051319079.1.
- ATP + Lipid A Disaccharide -> ADP + H+ + 2,3,2'3'-Tetrakis(beta-hydroxymyristoyl)-D-glucosaminyl-1,6-beta-D-glucosamine 1,4'-bisphosphate in the cytosol. Tetraacyldisaccharide 4'kinase (EC 2.7.1.130), encoded by WP_028445106.1.
- H2O + UDP-2,3-bis(3-hydroxytetradecanoyl)glucosamine -> 2 H+ + 2,3-Bis(3-hydroxytetradecanoyl)-beta-D-glucosaminyl 1-phosphate + UMP in the cytosol. UDP-sugar hydrolase (EC 3.6.1.54), encoded by WP_051318774.1 or WP_084300234.1.
- KDO(2)-lipid IV(A) with laurate + Myristoyl-ACP (n-C14:0ACP) -> Acyl carrier protein + KDO(2)-lipid (A) in the cytosol. Endotoxin Synthesis (myristoyl transferase) (EC 2.3.1.243), no gene assigned.
- ADP-L-glycero-D-manno-heptose + KDO(2)-lipid (A) -> ADP + H+ + Heptosyl-kdo2-lipidA in the cytosol. Heptosyltransferase I (LPS core synthesis) (EC 2.4), encoded by WP_028447167.1.
- ADP-L-glycero-D-manno-heptose + Heptosyl-kdo2-lipidA -> ADP + H+ + Heptosyl-heptosyl-kdo2-lipidA in the cytosol. Heptosyltransferase II (LPS core synthesis) (EC 2), encoded by WP_051319053.1.
- Heptosyl-heptosyl-kdo2-lipidA + UDPglucose -> H+ + UDP + Glucosyl-heptosyl-heptosyl-kdo2-lipidA in the cytosol. Glucosyltransferase (LPS core synthesis) (glucosyl-(1->4Hep1)-heptosyl-(1->3)-heptosyl-(1->5)-kdo2-lipidA), encoded by WP_028447168.1.
- ADP-L-glycero-D-manno-heptose + Glucosyl-heptosyl-heptosyl-kdo2-lipidA -> ADP + H+ + Heptosyl-glucosyl-heptosyl-heptosyl-kdo2-lipidA in the cytosol. Heptosyltransferase (LPS core synthesis) (heptosyl-(1->3Hep2)-glucosyl-(1->4Hep1)-heptosyl-(1->3)-heptosyl-(1->5)-kdo2-lipidA), no gene assigned.
- ATP [cytosol] + H2O [cytosol] + Heptosyl-glucosyl-heptosyl-heptosyl-kdo2-lipidA [cytosol] -> ADP [cytosol] + H+ [cytosol] + Phosphate [cytosol] + Heptosyl-glucosyl-heptosyl-heptosyl-kdo2-lipidA [periplasm]. Geobacter metallireucens modelified lipid A transport via ABC system (periplasm), encoded by WP_051318966.1.
- Undecaprenyl phosphate-4-amino-4-deoxy-L-arabinose + Heptosyl-glucosyl-heptosyl-heptosyl-kdo2-lipidA -> Undecaprenyl phosphate + 4-Amino-4-deoxy-L-arabinose modified core oligosaccharide lipid A (G. metallireducens, variant 1) in the periplasm. 4-amino-4-deoxy-L-arabinotransferase (LPS lipid A modification, periplasmic face of membrane)), no gene assigned.
- ATP [cytosol] + H2O [cytosol] + 4-Amino-4-deoxy-L-arabinose modified core oligosaccharide lipid A (G. metallireducens, variant 1) [periplasm] -> ADP [cytosol] + H+ [cytosol] + Phosphate [cytosol] + 4-Amino-4-deoxy-L-arabinose modified core oligosaccharide lipid A (G. metallireducens, variant 1) [extracellular space]. G. metallireducens core lipid A transport via ABC system (periplasm to extracellular), no gene assigned.
- Undecaprenyl phosphate [periplasm] -> Undecaprenyl phosphate [cytosol]. Undecaprenyl phosphate transport (cytoplasm to periplasm), no gene assigned.
- Undecaprenyl phosphate + UDPgalactose -> UMP + Undecaprenyl-diphosphate-galactose in the cytosol. Galactosyltransferase LPS O antigen biosynthesis, no gene assigned.
- DTDP-L-rhamnose + Undecaprenyl-diphosphate-galactose -> DTDP + H+ + Undecaprenyl-diphosphate-galactose-rhamnose in the cytosol. Rhamnosyl transferase LPS O antigen biosynthesis, no gene assigned.
- GDP-D-mannose + Undecaprenyl-diphosphate-galactose-rhamnose -> GDP + H+ + Undecaprenyl-diphosphate-galactose-rhamnose-mannose in the cytosol. Mannosyl transferase LPS O antigen biosynthesis, no gene assigned.
- Undecaprenyl-diphosphate-galactose-rhamnose-mannose + CDP-abequose -> CDP + H+ + Undecaprenyl diphosphate galactose-rhamnose-mannose-abequose in the cytosol. Abequosyl transferase LPS O antigen biosynthesis, no gene assigned.
- Undecaprenyl phosphate + Uridine 5''-diphospho-{beta}-4-deoxy-4-formamido-L-arabinose -> Undecaprenyl phosphate-4-amino-4-formyl-L-arabinose + UDP in the cytosol. Undecaprenyl phosphate-L-Ara4FN transferase, encoded by WP_084300412.1.
- H2O + Undecaprenyl phosphate-4-amino-4-formyl-L-arabinose -> Formate + Undecaprenyl phosphate-4-amino-4-deoxy-L-arabinose in the cytosol. Undecaprenyl phosphate-L-Ara4FN formylase, encoded by WP_028446548.1.
- Undecaprenyl phosphate-4-amino-4-deoxy-L-arabinose [cytosol] -> Undecaprenyl phosphate-4-amino-4-deoxy-L-arabinose [periplasm]. Transport (cytoplasm to periplasm), no gene assigned.
- ATP [cytosol] + H2O [cytosol] + KDO(2)-lipid (A) [cytosol] -> ADP [cytosol] + H+ [cytosol] + Phosphate [cytosol] + KDO(2)-lipid (A) [periplasm]. Lipid A transport via ABC system (periplasm), encoded by WP_051318890.1 or WP_051318966.1.
- KDO(2)-lipid (A) [periplasm] -> KDO(2)-lipid (A) [extracellular space]. Lipid A transport via vector (periplasm to extracellular), no gene assigned.
- Cis-hexadec-9-enoyl-[acyl-carrier protein] (n-C16:1) + KDO(2)-lipid IV(A) -> Acyl carrier protein + KDO(2)-lipid IV(A) with palmitoleoyl in the cytosol. Endotoxin Synthesis (palmitoleoyl ACP), encoded by WP_028445773.1.
- KDO(2)-lipid IV(A) with palmitoleoyl + Myristoyl-ACP (n-C14:0ACP) -> Acyl carrier protein + Cold adapted KDO(2)-lipid (A) in the cytosol. Endotoxin Synthesis (myristoyl transferase), no gene assigned.
- ATP [cytosol] + H2O [cytosol] + Cold adapted KDO(2)-lipid (A) [cytosol] -> ADP [cytosol] + H+ [cytosol] + Phosphate [cytosol] + Cold adapted KDO(2)-lipid (A) [periplasm]. Lipid (cold) A transport via ABC system (periplasm), encoded by WP_051318890.1.
- Cold adapted KDO(2)-lipid (A) [periplasm] -> Cold adapted KDO(2)-lipid (A) [extracellular space]. Cold lipid A transport via vector (periplasm to extracellular), no gene assigned.
- Sedoheptulose 7-phosphate -> D-Glycero-D-manno-heptose 7-phosphate in the cytosol. Sedoheptulose 7-phosphate isomerase (EC 5.3.1.28), encoded by WP_028446143.1 or WP_028446724.1 or WP_028447255.1.
- ATP + D-Glycero-D-manno-heptose 7-phosphate -> ADP + D-Glycero-D-manno-heptose 1,7-bisphosphate + H+ in the cytosol. D-glycero-D-manno-heptose 7-phosphate kinase, encoded by WP_028445551.1 or WP_051318639.1.
- D-Glycero-D-manno-heptose 1,7-bisphosphate + H2O -> D-Glycero-D-manno-heptose 1-phosphate + Phosphate in the cytosol. D-glycero-D-manno-heptose 1,7-bisphosphate phosphatase, no gene assigned.
- ATP + D-Glycero-D-manno-heptose 1-phosphate + H+ -> ADP-D-glycero-D-manno-heptose + Diphosphate in the cytosol. D-glycero-D-manno-hepose 1-phosphate adenyltransferase (EC 2.7.7.70), encoded by WP_028445551.1 or WP_051318639.1.
- ADP-D-glycero-D-manno-heptose -> ADP-L-glycero-D-manno-heptose in the cytosol. ADP-D-glycero-D-manno-heptose epimerase (EC 5.1.3.20), encoded by WP_028446985.1.
- NAD+ + UDP-D-glucuronate -> CO2 + NADH + UDP-4-keto-pyranose in the cytosol. UDP-glucuronate C-4'' decarboxylase (EC 1.1.1.305), encoded by WP_028445658.1.
- L-Glutamate + UDP-4-keto-pyranose <-> 2-Oxoglutarate + Uridine 5''-diphospho-{beta}-4-deoxy-4-amino-L-arabinose in the cytosol. UDP-4''-ketopentose:UDP-4-amino-4-deoxy-L-arabinose aminotransferase (EC 2.6.1.87), encoded by WP_028445648.1.
- 10-Formyltetrahydrofolate + Uridine 5''-diphospho-{beta}-4-deoxy-4-amino-L-arabinose -> H+ + 5,6,7,8-Tetrahydrofolate + Uridine 5''-diphospho-{beta}-4-deoxy-4-formamido-L-arabinose in the cytosol. UDP-L-Ara4N formyltransferase (EC 2.1.2.13), encoded by WP_028445658.1.

Genes: WP_028446985.1, WP_028445772.1, WP_028445773.1, WP_028447168.1, WP_051318966.1, WP_028445551.1, WP_051318639.1, WP_028447167.1, WP_051319053.1, WP_028445104.1, WP_051318934.1, WP_028446002.1, WP_051318890.1, WP_051319079.1, WP_028447166.1, WP_028446143.1, WP_028446724.1, WP_028447255.1, WP_028445106.1, WP_028446565.1, WP_028446566.1, WP_028447848.1, WP_028445658.1, WP_028445648.1, WP_028447537.1, WP_028446548.1, WP_084300412.1, WP_051318774.1, WP_084300234.1